MapMan bin: Cell cycle organisation > organellar DNA replication > DNA recombination > recombination mediator (Whirly)
Species: Aegilops tauschii
Database: MapMan bin assignment (PLAZA 5.0)
Identifier: 13.5.7.1
Parent bin: Cell cycle organisation > organellar DNA replication > DNA recombination

Genes assigned to this bin (2):
- AET6Gv20343500
- AET7Gv20251300
